NAD(+) biosynthesis in Smittium culicis

Class: Cofactor biosynthesis. Proteins placed by automatic annotation (unreviewed entries).

Sub-pathway: nicotinamide D-ribonucleotide from 5-phospho-alpha-D-ribose 1-diphosphate and nicotinamide
Step 1 of 1: nicotinamide phosphoribosyltransferase (EC 2.4.2.12). Genes: AYI70_g6388 (A0A1R1XQ63), AYI69_g1743 (A0A1R1YPJ8)
  beta-nicotinamide D-ribonucleotide + diphosphate = 5-phospho-alpha-D-ribose 1-diphosphate + nicotinamide + H(+) [RHEA:16149]

Sub-pathway: nicotinate D-ribonucleotide from nicotinate
Step 1 of 1: nicotinate phosphoribosyltransferase (EC 6.3.4.21). Genes: AYI69_g6921 (A0A1R1XVH7)
  5-phospho-alpha-D-ribose 1-diphosphate + nicotinate + ATP + H2O = nicotinate beta-D-ribonucleotide + ADP + phosphate + diphosphate [RHEA:36163]

Sub-pathway: quinolinate from L-kynurenine
Step 1 of 3: kynurenine 3-monooxygenase (EC 1.14.13.9). Genes: BNA4 (AYI70_g10699, A0A1R1X5A9), BNA4 (AYI70_g5677, A0A1R1XTF3), BNA4 (AYI69_g6727, A0A1R1XXB8)
  L-kynurenine + NADPH + O2 + H(+) = 3-hydroxy-L-kynurenine + NADP(+) + H2O [RHEA:20545]
Step 2 of 3: kynureninase (EC 3.7.1.3). Genes: BNA5 (AYI69_g1296, A0A1R1YQM6)
  L-kynurenine + H2O = anthranilate + L-alanine + H(+) [RHEA:16813]
  3-hydroxy-L-kynurenine + H2O = 3-hydroxyanthranilate + L-alanine + H(+) [RHEA:25143]
Step 2 of 3: kynureninase (EC 3.7.1.3). Genes: BNA5 (AYI70_g11639, A0A1R1X122)
  3-hydroxy-L-kynurenine + H2O = 3-hydroxyanthranilate + L-alanine + H(+) [RHEA:25143]
  L-kynurenine + H2O = anthranilate + L-alanine + H(+) [RHEA:16813]

Sub-pathway: nicotinate D-ribonucleotide from quinolinate
Step 1 of 1: nicotinate-nucleotide diphosphorylase (carboxylating) (EC 2.4.2.19). Genes: AYI70_g8206 (A0A1R1XH27), AYI69_g3022 (A0A1R1YKW3)
  nicotinate beta-D-ribonucleotide + CO2 + diphosphate = quinolinate + 5-phospho-alpha-D-ribose 1-diphosphate + 2 H(+) [RHEA:12733]

Sub-pathway: deamido-NAD(+) from nicotinate D-ribonucleotide
Step 1 of 1: nicotinate-nucleotide adenylyltransferase (EC 2.7.7.18); nicotinamide-nucleotide adenylyltransferase (EC 2.7.7.1). Genes: AYI70_g5913 (A0A1R1XSD6), AYI69_g6681 (A0A1R1XXG9)
  nicotinate beta-D-ribonucleotide + ATP + H(+) = deamido-NAD(+) + diphosphate [RHEA:22860]
  beta-nicotinamide D-ribonucleotide + ATP + H(+) = diphosphate + NAD(+) [RHEA:21360]

Not placed at a step:
Other members. Genes: AYI69_g9894 (A0A1R1X9F0), AYI69_g5704 (A0A1R1Y4P9)
